A KEGG organism pathway
Organism: Pseudoduganella flava (Prokaryotes > Bacteria > Betaproteobacteria > Pseudoduganella)
Genes are placed on KEGG's reference pathway by orthology. The organism may not use every step.

[Reactions]
  Digalactosylceramide => Galactosylceramide. Digalactosylceramide + H2O <=> Galactosylceramide + D-Galactose (R04019, EC 3.2.1.22). Catalysed by alpha-galactosidase: GO485_07220, GO485_27015.
  Glucosylceramide => N-Acylsphingosine. Glucosylceramide + H2O <=> D-Glucose + N-Acylsphingosine (R01498, EC 3.2.1.45). Catalysed by glucosylceramidase: GO485_13675.
  Lactosylceramide => Glucosylceramide. Lactosylceramide + H2O <=> Glucosylceramide + D-Galactose (R03355, EC 3.2.1.23). Catalysed by beta-galactosidase: GO485_02695, GO485_02840, GO485_28645, GO485_28695.
  alpha-D-Galactosyl-(1->4)-beta-D-galactosyl-(1->4)-beta-D-glucosyl-(1<->1)-ceramide => Lactosylceramide. alpha-D-Galactosyl-(1->4)-beta-D-galactosyl-(1->4)-beta-D-glucosyl-(1<->1)-ceramide + H2O <=> D-Galactose + Lactosylceramide (R03618, EC 3.2.1.22). Catalysed by alpha-galactosidase: GO485_07220, GO485_27015.
  D-Glucosylsphingosine => Sphingosine. D-Glucosylsphingosine + H2O <=> D-Glucose + Sphingosine (R13178, EC 3.2.1.45). Catalysed by glucosylceramidase: GO485_13675.

Name of this pathway: Sphingolipid metabolism - Pseudoduganella flava
KEGG pathway mfla00600
Class: Metabolism > Lipid metabolism
